L-valine biosynthesis in Saccharolobus islandicus REY15A

Class: Amino-acid biosynthesis. Proteins placed by automatic annotation (unreviewed entries).

Sub-pathway: L-valine from pyruvate
Step 1 of 4: acetolactate synthase (EC 2.2.1.6). Genes: SiRe_1428 (F0NID0)
  2 pyruvate + H(+) = (2S)-2-acetolactate + CO2 [RHEA:25249]
Step 2 of 4: ketol-acid reductoisomerase (NADP(+)) (EC 1.1.1.86); ketol-acid reductoisomerase [NAD(P)(+)] (EC 1.1.1.383); ketol-acid reductoisomerase (NAD(+)) (EC 1.1.1.382). Genes: ilvC (SiRe_1430, F0NID2)
  (2R)-2,3-dihydroxy-3-methylbutanoate + NADP(+) = (2S)-2-acetolactate + NADPH + H(+) [RHEA:22068]
  (2R,3R)-2,3-dihydroxy-3-methylpentanoate + NADP(+) = (S)-2-ethyl-2-hydroxy-3-oxobutanoate + NADPH + H(+) [RHEA:13493]
  (2R)-2,3-dihydroxy-3-methylbutanoate + NAD(+) = (2S)-2-acetolactate + NADH + H(+) [RHEA:30627]
Step 3 of 4: dihydroxy-acid dehydratase (EC 4.2.1.9). Genes: ilvD (SiRe_2141, F0NCX5)
  (2R,3R)-2,3-dihydroxy-3-methylpentanoate = (S)-3-methyl-2-oxopentanoate + H2O [RHEA:27694]
  (2R)-2,3-dihydroxy-3-methylbutanoate = 3-methyl-2-oxobutanoate + H2O [RHEA:24809]

Not placed at a step:
Other members. Genes: SiRe_0753 (F0NGN6)
